AMP biosynthesis via salvage pathway in Nocardia pseudobrasiliensis

Class: Purine metabolism. Proteins placed by automatic annotation (unreviewed entries).

Sub-pathway: AMP from ADP
Step 1 of 1: adenylate kinase (EC 2.7.4.3). Genes: adk (DFR76_108370, A0A370I1D7)
  AMP + ATP = 2 ADP [RHEA:12973]

Sub-pathway: AMP from adenine
Step 1 of 1: adenine phosphoribosyltransferase (EC 2.4.2.7). Genes: apt (DFR76_103584, A0A370I9W8)
  AMP + diphosphate = 5-phospho-alpha-D-ribose 1-diphosphate + adenine [RHEA:16609]
